Organism: Populus trichocarpa
Source: PlantGSEA

Genes (2):
- Potri.019G071700
- Potri.013G099500

Set: KEGG_BIFUNCTIONAL_ASPARTOKINASE_/_HOMOSERINE_DEHYDROGENASE_1
bifunctional aspartokinase / homoserine dehydrogenase 1
